MapMan bin: Lipid metabolism > fatty acid biosynthesis > plastidial fatty acid synthase (ptFAS) system > elongation of exogenous fatty acid chains > medium-chain acyl-ACP synthetase
Species: Saccharum spontaneum
Database: MapMan bin assignment (PLAZA 5.0)
Identifier: 5.1.4.6.1
Parent bin: Lipid metabolism > fatty acid biosynthesis > plastidial fatty acid synthase (ptFAS) system > elongation of exogenous fatty acid chains

Genes assigned to this bin (3):
- Sspon.01G0032660-3D
- Sspon.01G0032620-2B
- Sspon.01G0032660-1P
